Organism: Lactuca sativa
Source: MapMan bin assignment (PLAZA 5.0)

Genes assigned to this bin (4):
Lsat_1_v5_gn_2_7680, Lsat_1_v5_gn_8_147141, Lsat_1_v5_gn_0_33621, Lsat_1_v5_gn_3_136441

MapMan bin: Chromatin organisation > nucleosome remodeling > SWR1 chromatin remodeling complex > SWR1/NuA4-complexes shared module > recruitment factor component SWC4
Identifier: 12.4.4.7.3
Parent bin: Chromatin organisation > nucleosome remodeling > SWR1 chromatin remodeling complex > SWR1/NuA4-complexes shared module
